One subsystem of EMBL GEMs Actinokineospora bangkokensis 44EHW, a genome-scale metabolic model of Actinokineospora bangkokensis 44EHW: 110 reactions and 54 genes.
The model file names no subsystems; reactions are grouped by the subsystem or pathway that their identifiers have in BiGG, VMH, KEGG or MetaCyc, so a group may be only a fragment of its pathway.

1. 3-oxoacyl-[acyl-carrier-protein] reductase (n-C4:0), EC 1.1.1.100
   Acetoacetyl-ACP + H+ + NADPH <-> (3R)-3-Hydroxyacyl-[acyl-carrier protein] + NADP+  (cytosol)
   Genes: WP_075974176.1 or WP_075974233.1 or WP_075974568.1 or WP_075974931.1 or WP_075976337.1

2. 3-hydroxyacyl-[acyl-carrier-protein] dehydratase (n-C4:0), EC 4.2.1.58
   (3R)-3-Hydroxyacyl-[acyl-carrier protein] -> But-2-enoyl-[acyl-carrier protein] + H2O  (cytosol)
   Genes: WP_075974570.1 or WP_075976335.1 or WP_075976336.1

3. Enoyl-[acyl-carrier-protein] reductase (NADH) (n-C4:0), EC 2.3.1.-
   But-2-enoyl-[acyl-carrier protein] + H+ + NADH -> Butyryl-ACP (n-C4:0ACP) + NAD+  (cytosol)

4. 3-oxoacyl-[acyl-carrier-protein] synthase (n-C6:0), EC 2.3.1.86
   Butyryl-ACP (n-C4:0ACP) + H+ + Malonyl-[acyl-carrier protein] -> 3-Oxohexanoyl-[acyl-carrier protein] + Acyl carrier protein + CO2  (cytosol)
   Genes: WP_075973398.1 or WP_075973496.1 or WP_075973498.1 or WP_075974807.1 or WP_075978765.1 or WP_084793925.1

5. 3-oxoacyl-[acyl-carrier-protein] reductase (n-C6:0), EC 2.3.1.86
   3-Oxohexanoyl-[acyl-carrier protein] + H+ + NADPH <-> (R)-3-Hydroxyhexanoyl-[acyl-carrier protein] + NADP+  (cytosol)
   Genes: WP_075974176.1 or WP_075974233.1 or WP_075974568.1 or WP_075974931.1 or WP_075976337.1

6. 3-hydroxyacyl-[acyl-carrier-protein] dehydratase (n-C6:0), EC 4.2.1.59
   (R)-3-Hydroxyhexanoyl-[acyl-carrier protein] -> H2O + Trans-Hex-2-enoyl-[acyl-carrier protein]  (cytosol)
   Genes: WP_075974570.1 or WP_075976335.1 or WP_075976336.1

7. Enoyl-[acyl-carrier-protein] reductase (NADPH) (n-C6:0), EC 2.3.1.86
   H+ + NADPH + Trans-Hex-2-enoyl-[acyl-carrier protein] -> Hexanoyl-ACP (n-C6:0ACP) + NADP+  (cytosol)

8. 3-oxoacyl-[acyl-carrier-protein] synthase (n-C8:0), EC 2.3.1.86
   H+ + Hexanoyl-ACP (n-C6:0ACP) + Malonyl-[acyl-carrier protein] -> 3-Oxooctanoyl-[acyl-carrier protein] + Acyl carrier protein + CO2  (cytosol)
   Genes: WP_075973398.1 or WP_075973496.1 or WP_075973498.1 or WP_075974807.1 or WP_075978765.1 or WP_084793925.1

9. 3-oxoacyl-[acyl-carrier-protein] reductase (n-C8:0), EC 2.3.1.86
   3-Oxooctanoyl-[acyl-carrier protein] + H+ + NADPH <-> (R)-3-Hydroxyoctanoyl-[acyl-carrier protein] + NADP+  (cytosol)
   Genes: WP_075974176.1 or WP_075974233.1 or WP_075974568.1 or WP_075974931.1 or WP_075976337.1

10. 3-hydroxyacyl-[acyl-carrier-protein] dehydratase (n-C8:0), EC 4.2.1.59
   (R)-3-Hydroxyoctanoyl-[acyl-carrier protein] -> H2O + Trans-Oct-2-enoyl-[acyl-carrier protein]  (cytosol)
   Genes: WP_075974570.1 or WP_075976335.1 or WP_075976336.1

11. Enoyl-[acyl-carrier-protein] reductase (NADH) (n-C8:0), EC 2.3.1.-
   H+ + NADH + Trans-Oct-2-enoyl-[acyl-carrier protein] -> NAD+ + Octanoyl-ACP (n-C8:0ACP)  (cytosol)

12. 3-oxoacyl-[acyl-carrier-protein] synthase (n-C10:0), EC 2.3.1.86
   H+ + Malonyl-[acyl-carrier protein] + Octanoyl-ACP (n-C8:0ACP) -> 3-Oxodecanoyl-[acyl-carrier protein] + Acyl carrier protein + CO2  (cytosol)
   Genes: WP_075973398.1 or WP_075973496.1 or WP_075973498.1 or WP_075974807.1 or WP_075978765.1 or WP_084793925.1

13. 3-oxoacyl-[acyl-carrier-protein] reductase (n-C10:0), EC 2.3.1.86
   3-Oxodecanoyl-[acyl-carrier protein] + H+ + NADPH <-> (R)-3-Hydroxydecanoyl-[acyl-carrier protein] + NADP+  (cytosol)
   Genes: WP_075974176.1 or WP_075974233.1 or WP_075974568.1 or WP_075974931.1 or WP_075976337.1

14. 3-hydroxyacyl-[acyl-carrier-protein] dehydratase (n-C10:0), EC 4.2.1.59
   (R)-3-Hydroxydecanoyl-[acyl-carrier protein] -> H2O + Trans-Dec-2-enoyl-[acyl-carrier protein]  (cytosol)
   Genes: WP_075974570.1 or WP_075976335.1 or WP_075976336.1

15. Trans-2-decenoyl-ACP isomerase
   Trans-Dec-2-enoyl-[acyl-carrier protein] <-> Cis-dec-3-enoyl-[acyl-carrier protein] (n-C10:1)  (cytosol)
   Genes: WP_075974570.1

16. 3-oxoacyl-[acyl-carrier-protein] synthase (n-C12:1), EC 2.3.1.41
   Cis-dec-3-enoyl-[acyl-carrier protein] (n-C10:1) + H+ + Malonyl-[acyl-carrier protein] -> 3-oxo-cis-dodec-5-enoyl-[acyl-carrier protein] + Acyl carrier protein + CO2  (cytosol)
   Genes: WP_075973496.1 or WP_075973498.1 or WP_075974807.1 or WP_084793925.1

17. 3-oxoacyl-[acyl-carrier-protein] reductase (n-C12:1), EC 1.1.1.100
   3-oxo-cis-dodec-5-enoyl-[acyl-carrier protein] + H+ + NADPH -> (R)-3-hydroxy-cis-dodec-5-enoyl-[acyl-carrier protein] + NADP+  (cytosol)
   Genes: WP_075974176.1 or WP_075974233.1 or WP_075974568.1 or WP_075974931.1 or WP_075976337.1

18. 3-hydroxyacyl-[acyl-carrier-protein] dehydratase (n-C12:1), EC 4.2.1.61
   (R)-3-hydroxy-cis-dodec-5-enoyl-[acyl-carrier protein] -> H2O + Trans-3-cis-5-dodecenoyl-[acyl-carrier protein]  (cytosol)
   Genes: WP_075974570.1 or WP_075976335.1 or WP_075976336.1

19. Enoyl-[acyl-carrier-protein] reductase (NADH) (n-C12:1), EC 1.3.1.9
   H+ + NADH + Trans-3-cis-5-dodecenoyl-[acyl-carrier protein] -> Cis-dodec-5-enoyl-[acyl-carrier protein] (n-C12:1) + NAD+  (cytosol)

20. 3-oxoacyl-[acyl-carrier-protein] synthase (n-C14:1), EC 2.3.1.41
   Cis-dodec-5-enoyl-[acyl-carrier protein] (n-C12:1) + H+ + Malonyl-[acyl-carrier protein] -> 3-oxo-cis-myristol-7-eoyl-[acyl-carrier protein] + Acyl carrier protein + CO2  (cytosol)
   Genes: WP_075973496.1 or WP_075973498.1 or WP_075974807.1 or WP_084793925.1

21. 3-oxoacyl-[acyl-carrier-protein] reductase (n-C14:1), EC 1.1.1.100
   3-oxo-cis-myristol-7-eoyl-[acyl-carrier protein] + H+ + NADPH -> (R)-3-hydroxy-cis-myristol-7-eoyl-[acyl-carrier protein] + NADP+  (cytosol)
   Genes: WP_075974176.1 or WP_075974233.1 or WP_075974568.1 or WP_075974931.1 or WP_075976337.1

22. 3-hydroxyacyl-[acyl-carrier-protein] dehydratase (n-C14:1), EC 4.2.1.61
   (R)-3-hydroxy-cis-myristol-7-eoyl-[acyl-carrier protein] -> H2O + Trans-3-cis-7-myristoleoyl-[acyl-carrier protein]  (cytosol)
   Genes: WP_075974570.1 or WP_075976335.1 or WP_075976336.1

23. Enoyl-[acyl-carrier-protein] reductase (NADPH) (n-C14:1), EC 1.3.1.10
   H+ + NADPH + Trans-3-cis-7-myristoleoyl-[acyl-carrier protein] -> NADP+ + Cis-tetradec-7-enoyl-[acyl-carrier protein] (n-C14:1)  (cytosol)

24. 3-oxoacyl-[acyl-carrier-protein] synthase (n-C16:1), EC 2.3.1.41
   H+ + Malonyl-[acyl-carrier protein] + Cis-tetradec-7-enoyl-[acyl-carrier protein] (n-C14:1) -> 3-oxo-cis-palm-9-eoyl-[acyl-carrier protein] + Acyl carrier protein + CO2  (cytosol)
   Genes: WP_075973496.1 or WP_075973498.1 or WP_075974807.1 or WP_084793925.1

25. 3-oxoacyl-[acyl-carrier-protein] reductase (n-C16:1), EC 1.1.1.100
   3-oxo-cis-palm-9-eoyl-[acyl-carrier protein] + H+ + NADPH -> (R)-3-hydroxy-cis-palm-9-eoyl-[acyl-carrier protein] + NADP+  (cytosol)
   Genes: WP_075974176.1 or WP_075974233.1 or WP_075974568.1 or WP_075974931.1 or WP_075976337.1

26. 3-hydroxyacyl-[acyl-carrier-protein] dehydratase (n-C16:1), EC 4.2.1.61
   (R)-3-hydroxy-cis-palm-9-eoyl-[acyl-carrier protein] -> H2O + Trans-3-cis-9-palmitoleoyl-[acyl-carrier protein]  (cytosol)
   Genes: WP_075974570.1 or WP_075976335.1 or WP_075976336.1

27. Enoyl-[acyl-carrier-protein] reductase (NADH) (n-C16:1), EC 1.3.1.9
   H+ + NADH + Trans-3-cis-9-palmitoleoyl-[acyl-carrier protein] -> Cis-hexadec-9-enoyl-[acyl-carrier protein] (n-C16:1) + NAD+  (cytosol)

28. 3-oxoacyl-[acyl-carrier-protein] synthase (n-C18:1), EC 2.3.1.179
   H+ + Cis-hexadec-9-enoyl-[acyl-carrier protein] (n-C16:1) + Malonyl-[acyl-carrier protein] -> 3-oxo-cis-vacc-11-enoyl-[acyl-carrier protein] + Acyl carrier protein + CO2  (cytosol)
   Genes: WP_075973398.1 or WP_075973496.1 or WP_075973498.1 or WP_075974807.1 or WP_075978765.1 or WP_084793925.1

29. 3-oxoacyl-[acyl-carrier-protein] reductase (n-C18:1), EC 1.1.1.100
   3-oxo-cis-vacc-11-enoyl-[acyl-carrier protein] + H+ + NADPH -> (R)-3-hydroxy-cis-vacc-11-enoyl-[acyl-carrier protein] + NADP+  (cytosol)
   Genes: WP_075974176.1 or WP_075974233.1 or WP_075974568.1 or WP_075974931.1 or WP_075976337.1

30. 3-hydroxyacyl-[acyl-carrier-protein] dehydratase (n-C18:1), EC 4.2.1.61
   (R)-3-hydroxy-cis-vacc-11-enoyl-[acyl-carrier protein] -> H2O + Trans-3-cis-11-vacceoyl-[acyl-carrier protein]  (cytosol)
   Genes: WP_075974570.1 or WP_075976335.1 or WP_075976336.1

31. Enoyl-[acyl-carrier-protein] reductase (NADPH) (n-C18:1), EC 1.3.1.10
   H+ + NADPH + Trans-3-cis-11-vacceoyl-[acyl-carrier protein] -> NADP+ + Cis-octadec-11-enoyl-[acyl-carrier protein] (n-C18:1)  (cytosol)

32. Acyl-[acyl-carrier-protein] synthetase (n-C14:0), EC 6.2.1.20
   Acyl carrier protein + ATP + Tetradecanoate (n-C14:0) -> AMP + Myristoyl-ACP (n-C14:0ACP) + Diphosphate  (cytosol)
   Genes: WP_075973057.1 or WP_075976953.1

33. 3-oxoacyl-[acyl-carrier-protein] synthase (n-C16:0), EC 2.3.1.86
   H+ + Malonyl-[acyl-carrier protein] + Myristoyl-ACP (n-C14:0ACP) -> 3-Oxohexadecanoyl-[acyl-carrier protein] + Acyl carrier protein + CO2  (cytosol)
   Genes: WP_075973398.1 or WP_075973496.1 or WP_075973498.1 or WP_075974807.1 or WP_075978765.1 or WP_084793925.1

34. 3-oxoacyl-[acyl-carrier-protein] reductase (n-C16:0), EC 2.3.1.86
   3-Oxohexadecanoyl-[acyl-carrier protein] + H+ + NADPH <-> R-3-hydroxypalmitoyl-[acyl-carrier protein] + NADP+  (cytosol)
   Genes: WP_075974176.1 or WP_075974233.1 or WP_075974568.1 or WP_075974931.1 or WP_075976337.1

35. 3-hydroxyacyl-[acyl-carrier-protein] dehydratase (n-C16:0), EC 4.2.1.59
   R-3-hydroxypalmitoyl-[acyl-carrier protein] -> H2O + Trans-Hexadec-2-enoyl-[acyl-carrier protein]  (cytosol)
   Genes: WP_075974570.1 or WP_075976335.1 or WP_075976336.1

36. Enoyl-[acyl-carrier-protein] reductase (NADH) (n-C16:0), EC 1.3.1.9
   H+ + NADH + Trans-Hexadec-2-enoyl-[acyl-carrier protein] -> NAD+ + Palmitoyl-ACP (n-C16:0ACP)  (cytosol)

37. 3-oxoacyl-[acyl-carrier-protein] synthase (n-C18:0), EC 2.3.1.41
   H+ + Malonyl-[acyl-carrier protein] + Palmitoyl-ACP (n-C16:0ACP) -> 3-Oxooctadecanoyl-[acyl-carrier protein] + Acyl carrier protein + CO2  (cytosol)
   Genes: WP_075973398.1 or WP_075973496.1 or WP_075973498.1 or WP_075974807.1 or WP_075978765.1 or WP_084793925.1

38. 3-oxoacyl-[acyl-carrier-protein] reductase (n-C18:0), EC 1.1.1.100
   3-Oxooctadecanoyl-[acyl-carrier protein] + H+ + NADPH <-> (R)-3-Hydroxyoctadecanoyl-[acyl-carrier protein] + NADP+  (cytosol)
   Genes: WP_075974176.1 or WP_075974233.1 or WP_075974568.1 or WP_075974931.1 or WP_075976337.1

39. 3-hydroxyacyl-[acyl-carrier-protein] dehydratase (n-C18:0), EC 4.2.1.61
   (R)-3-Hydroxyoctadecanoyl-[acyl-carrier protein] -> H2O + Trans-octadec-2-enoyl-[acyl-carrier protein]  (cytosol)
   Genes: WP_075974570.1 or WP_075976335.1 or WP_075976336.1

40. Enoyl-[acyl-carrier-protein] reductase (NADH) (n-C18:0), EC 1.3.1.9
   H+ + NADH + Trans-octadec-2-enoyl-[acyl-carrier protein] -> NAD+ + Octadecanoyl-ACP (n-C18:0ACP)  (cytosol)

41. Acyl-[acyl-carrier-protein] synthetase  (n-C14:1), EC 6.2.1.20
   Acyl carrier protein + ATP + Tetradecenoate (n-C14:1) -> AMP + Diphosphate + Cis-tetradec-7-enoyl-[acyl-carrier protein] (n-C14:1)  (cytosol)
   Genes: WP_075973057.1 or WP_075976953.1

42. Acyl-[acyl-carrier-protein] synthetase  (n-C16:0), EC 6.2.1.20
   Acyl carrier protein + ATP + Hexadecanoate (n-C16:0) -> AMP + Palmitoyl-ACP (n-C16:0ACP) + Diphosphate  (cytosol)
   Genes: WP_075973057.1 or WP_075976953.1

43. Acyl-[acyl-carrier-protein] synthetase  (n-C16:1)
   Acyl carrier protein + ATP + Hexadecenoate (n-C16:1) -> AMP + Cis-hexadec-9-enoyl-[acyl-carrier protein] (n-C16:1) + Diphosphate  (cytosol)
   Genes: WP_075973057.1 or WP_075976953.1

44. Acyl-[acyl-carrier-protein] synthetase  (n-C18:1)
   Acyl carrier protein + ATP + Octadecenoate (n-C18:1) -> AMP + Cis-octadec-11-enoyl-[acyl-carrier protein] (n-C18:1) + Diphosphate  (cytosol)
   Genes: WP_075973057.1 or WP_075976953.1

45. Acyl-[acyl-carrier-protein] synthetase  (n-C18:0), EC 6.2.1.20
   Acyl carrier protein + ATP + Octadecanoate (n-C18:0) -> AMP + Octadecanoyl-ACP (n-C18:0ACP) + Diphosphate  (cytosol)
   Genes: WP_075973057.1 or WP_075976953.1

46. Acyl-[acyl-carrier-protein] synthetase  (n-C12:0), EC 6.2.1.
   Acyl carrier protein + ATP + Dodecanoate (n-C12:0) -> AMP + Dodecanoyl-ACP (n-C12:0ACP) + Diphosphate  (cytosol)
   Genes: WP_075973057.1 or WP_075976953.1

47. 3-oxoacyl-[acyl-carrier-protein] synthase (n-C14:0), EC 2.3.1.86
   Dodecanoyl-ACP (n-C12:0ACP) + H+ + Malonyl-[acyl-carrier protein] -> 3-Oxotetradecanoyl-[acyl-carrier protein] + Acyl carrier protein + CO2  (cytosol)
   Genes: WP_075973398.1 or WP_075973496.1 or WP_075973498.1 or WP_075974807.1 or WP_075978765.1 or WP_084793925.1

48. 3-oxoacyl-[acyl-carrier-protein] reductase (n-C14:0), EC 2.3.1.86
   3-Oxotetradecanoyl-[acyl-carrier protein] + H+ + NADPH <-> (R)-3-Hydroxytetradecanoyl-[acyl-carrier protein] + NADP+  (cytosol)
   Genes: WP_075974176.1 or WP_075974233.1 or WP_075974568.1 or WP_075974931.1 or WP_075976337.1

49. 3-hydroxyacyl-[acyl-carrier-protein] dehydratase (n-C14:0), EC 4.2.1.59
   (R)-3-Hydroxytetradecanoyl-[acyl-carrier protein] -> H2O + Trans-Tetradec-2-enoyl-[acyl-carrier protein]  (cytosol)
   Genes: WP_075974570.1 or WP_075976335.1 or WP_075976336.1

50. Enoyl-[acyl-carrier-protein] reductase (NADPH) (n-C14:0), EC 2.3.1.86
   H+ + NADPH + Trans-Tetradec-2-enoyl-[acyl-carrier protein] -> Myristoyl-ACP (n-C14:0ACP) + NADP+  (cytosol)

51. Acyl-[acyl-carrier-protein] synthetase  (n-C10:0), EC 6.2.1.20
   Acyl carrier protein + ATP + Decanoate (n-C10:0) -> AMP + Decanoyl-ACP (n-C10:0ACP) + Diphosphate  (cytosol)
   Genes: WP_075973057.1 or WP_075976953.1

52. 3-oxoacyl-[acyl-carrier-protein] synthase (n-C12:0), EC 2.3.1.86
   Decanoyl-ACP (n-C10:0ACP) + H+ + Malonyl-[acyl-carrier protein] -> 3-Oxododecanoyl-[acyl-carrier protein] + Acyl carrier protein + CO2  (cytosol)
   Genes: WP_075973398.1 or WP_075973496.1 or WP_075973498.1 or WP_075974807.1 or WP_075978765.1 or WP_084793925.1

53. 3-oxoacyl-[acyl-carrier-protein] reductase (n-C12:0), EC 2.3.1.86
   3-Oxododecanoyl-[acyl-carrier protein] + H+ + NADPH <-> (R)-3-Hydroxydodecanoyl-[acyl-carrier protein] + NADP+  (cytosol)
   Genes: WP_075974176.1 or WP_075974233.1 or WP_075974568.1 or WP_075974931.1 or WP_075976337.1

54. 3-hydroxyacyl-[acyl-carrier-protein] dehydratase (n-C12:0), EC 4.2.1.59
   (R)-3-Hydroxydodecanoyl-[acyl-carrier protein] -> H2O + Trans-Dodec-2-enoyl-[acyl-carrier protein]  (cytosol)
   Genes: WP_075974570.1 or WP_075976335.1 or WP_075976336.1

55. Enoyl-[acyl-carrier-protein] reductase (NADPH) (n-C12:0), EC 2.3.1.86
   H+ + NADPH + Trans-Dodec-2-enoyl-[acyl-carrier protein] -> Dodecanoyl-ACP (n-C12:0ACP) + NADP+  (cytosol)

56. Acyl-[acyl-carrier-protein] synthetase  (n-C8:0), EC 6.2.1.
   Acyl carrier protein + ATP + Octanoate (n-C8:0) -> AMP + Octanoyl-ACP (n-C8:0ACP) + Diphosphate  (cytosol)
   Genes: WP_075973057.1 or WP_075976953.1

57. Enoyl-[acyl-carrier-protein] reductase (NADPH) (n-C16:0), EC 1.3.1.10
   H+ + NADPH + Trans-Hexadec-2-enoyl-[acyl-carrier protein] -> NADP+ + Palmitoyl-ACP (n-C16:0ACP)  (cytosol)

58. D-alanine-D-alanine ligase (reversible), EC 6.3.2.4
   2 D-Alanine + ATP <-> ADP + D-Alanyl-D-alanine + H+ + Phosphate  (cytosol)
   Genes: WP_075976658.1 or WP_075977727.1

59. UDP-N-acetylmuramoyl-L-alanyl-D-glutamyl-meso-2,6-diaminopimeloyl-D-alanyl-D-alanine synthetase, EC 6.3.2.10
   D-Alanyl-D-alanine + ATP + UDP-N-acetylmuramoyl-L-alanyl-D-gamma-glutamyl-meso-2,6-diaminopimelate -> ADP + H+ + Phosphate + UDP-N-acetylmuramoyl-L-alanyl-D-glutamyl-meso-2,6-diaminopimeloyl-D-alanyl-D-alanine  (cytosol)
   Genes: WP_075973572.1

60. Phospho-N-acetylmuramoyl-pentapeptide-transferase (meso-2,6-diaminopimelate), EC 2.7.8.13
   Undecaprenyl phosphate + UDP-N-acetylmuramoyl-L-alanyl-D-glutamyl-meso-2,6-diaminopimeloyl-D-alanyl-D-alanine -> Undecaprenyl-diphospho-N-acetylmuramoyl-L-alanyl-D-glutamyl-meso-2,6-diaminopimeloyl-D-alanyl-D-alanine + UMP  (cytosol)
   Genes: WP_075973573.1

61. UDP-N-acetylglucosamine-N-acetylmuramyl-(pentapeptide)pyrophosphoryl-undecaprenol N-acetylglucosamine transferase, EC 2.4.1.227
   UDP-N-acetyl-D-glucosamine + Undecaprenyl-diphospho-N-acetylmuramoyl-L-alanyl-D-glutamyl-meso-2,6-diaminopimeloyl-D-alanyl-D-alanine -> H+ + Undecaprenyl-diphospho-N-acetylmuramoyl-(N-acetylglucosamine)-L-ala-D-glu-meso-2,6-diaminopimeloyl-D-ala-D-ala + UDP  (cytosol)
   Genes: WP_084793691.1

62. Ethanolamine ammonia-lyase, EC 4.3.1.7
   Ethanolamine -> Acetaldehyde + Ammonium  (cytosol)

63. Fatty-acid-CoA ligase (decanoate transport via vectoral Co-A coupling)
   ATP [cytosol] + CoA [cytosol] + Decanoate (n-C10:0) [periplasm] + H+ [periplasm] -> AMP [cytosol] + Decanoyl-CoA (n-C10:0CoA) [cytosol] + H+ [cytosol] + Diphosphate [cytosol]
   Genes: WP_075973057.1 or WP_075973380.1 or WP_075975064.1 or WP_075975780.1 or WP_075977415.1 or WP_075978076.1 or WP_075978115.1

64. Fatty-acid-CoA thioesterase (decanoate), EC 3.1.2.2
   Decanoyl-CoA (n-C10:0CoA) + H2O -> CoA + Decanoate (n-C10:0) + H+  (cytosol)
   Genes: WP_075973643.1

65. Fatty-acid-CoA ligase (dodecanoate transport via vectoral Co-A coupling)
   ATP [cytosol] + CoA [cytosol] + Dodecanoate (n-C12:0) [periplasm] + H+ [periplasm] -> AMP [cytosol] + Dodecanoyl-CoA (n-C12:0CoA) [cytosol] + H+ [cytosol] + Diphosphate [cytosol]
   Genes: WP_075973057.1 or WP_075973380.1 or WP_075975064.1 or WP_075975780.1 or WP_075977415.1 or WP_075978076.1 or WP_075978115.1

66. Fatty-acid-CoA thioesterase (dodecanoate), EC 3.1.2.2
   Dodecanoyl-CoA (n-C12:0CoA) + H2O -> CoA + Dodecanoate (n-C12:0) + H+  (cytosol)
   Genes: WP_075973643.1

67. Fatty-acid-CoA ligase (tetradecanoate transport via vectoral Co-A coupling)
   ATP [cytosol] + CoA [cytosol] + H+ [periplasm] + Tetradecanoate (n-C14:0) [periplasm] -> AMP [cytosol] + H+ [cytosol] + Diphosphate [cytosol] + Tetradecanoyl-CoA (n-C14:0CoA) [cytosol]
   Genes: WP_075973057.1 or WP_075973380.1 or WP_075975064.1 or WP_075975780.1 or WP_075977415.1 or WP_075978076.1 or WP_075978115.1

68. Fatty-acid-CoA thioesterase (tetradecanoate), EC 3.1.2.2
   H2O + Tetradecanoyl-CoA (n-C14:0CoA) -> CoA + H+ + Tetradecanoate (n-C14:0)  (cytosol)
   Genes: WP_075972802.1 or WP_075973643.1

69. Fatty-acid-CoA ligase (tetradecenoate transport via vectoral Co-A coupling)
   ATP [cytosol] + CoA [cytosol] + H+ [periplasm] + Tetradecenoate (n-C14:1) [periplasm] -> AMP [cytosol] + H+ [cytosol] + Diphosphate [cytosol] + Tetradecenoyl-CoA (n-C14:1CoA) [cytosol]
   Genes: WP_075973057.1 or WP_075973380.1 or WP_075975064.1 or WP_075975780.1 or WP_075977415.1 or WP_075978076.1 or WP_075978115.1

70. Fatty-acid-CoA thioesterase (tetradecenoate)
   H2O + Tetradecenoyl-CoA (n-C14:1CoA) -> CoA + H+ + Tetradecenoate (n-C14:1)  (cytosol)
   Genes: WP_075973643.1

71. Fatty-acid-CoA ligase (hexadecanoate transport via vectoral Co-A coupling)
   ATP [cytosol] + CoA [cytosol] + H+ [periplasm] + Hexadecanoate (n-C16:0) [periplasm] -> AMP [cytosol] + H+ [cytosol] + Palmitoyl-CoA (n-C16:0CoA) [cytosol] + Diphosphate [cytosol]
   Genes: WP_075973057.1 or WP_075973380.1 or WP_075975064.1 or WP_075975780.1 or WP_075977415.1 or WP_075978076.1 or WP_075978115.1

72. Fatty-acid-CoA thioesterase (hexadecanoate), EC 3.1.2.22
   H2O + Palmitoyl-CoA (n-C16:0CoA) -> CoA + H+ + Hexadecanoate (n-C16:0)  (cytosol)
   Genes: WP_075972802.1 or WP_075973643.1

73. Fatty-acid-CoA ligase (hexadecenoate transport via vectoral Co-A coupling)
   ATP [cytosol] + CoA [cytosol] + H+ [periplasm] + Hexadecenoate (n-C16:1) [periplasm] -> AMP [cytosol] + H+ [cytosol] + Hexadecenoyl-CoA (n-C16:1CoA) [cytosol] + Diphosphate [cytosol]
   Genes: WP_075973057.1 or WP_075973380.1 or WP_075975064.1 or WP_075975780.1 or WP_075977415.1 or WP_075978076.1 or WP_075978115.1

74. Fatty-acid-CoA thioesterase (hexadecenoate)
   H2O + Hexadecenoyl-CoA (n-C16:1CoA) -> CoA + H+ + Hexadecenoate (n-C16:1)  (cytosol)
   Genes: WP_075972802.1 or WP_075973643.1

75. Fatty-acid-CoA ligase (octadecanoate transport via vectoral Co-A coupling)
   ATP [cytosol] + CoA [cytosol] + H+ [periplasm] + Octadecanoate (n-C18:0) [periplasm] -> AMP [cytosol] + H+ [cytosol] + Diphosphate [cytosol] + Stearoyl-CoA (n-C18:0CoA) [cytosol]
   Genes: WP_075973057.1 or WP_075973380.1 or WP_075975064.1 or WP_075975780.1 or WP_075977415.1 or WP_075978076.1 or WP_075978115.1

76. Fatty-acid-CoA thioesterase (octadecanoate), EC 3.1.2.2
   H2O + Stearoyl-CoA (n-C18:0CoA) -> CoA + H+ + Octadecanoate (n-C18:0)  (cytosol)
   Genes: WP_075973643.1

77. Fatty-acid-CoA ligase (octadecenoate transport via vectoral Co-A coupling)
   ATP [cytosol] + CoA [cytosol] + H+ [periplasm] + Octadecenoate (n-C18:1) [periplasm] -> AMP [cytosol] + H+ [cytosol] + Octadecenoyl-CoA (n-C18:1CoA) [cytosol] + Diphosphate [cytosol]
   Genes: WP_075973057.1 or WP_075973380.1 or WP_075975064.1 or WP_075975780.1 or WP_075977415.1 or WP_075978076.1 or WP_075978115.1

78. Fatty-acid-CoA thioesterase (octadecenoate)
   H2O + Octadecenoyl-CoA (n-C18:1CoA) -> CoA + H+ + Octadecenoate (n-C18:1)  (cytosol)
   Genes: WP_075973643.1

79. Fatty-acid-CoA ligase (hexanoate transport via vectoral Co-A coupling)
   ATP [cytosol] + CoA [cytosol] + H+ [periplasm] + Hexanoate (n-C6:0) [periplasm] -> AMP [cytosol] + H+ [cytosol] + Hexanoyl-CoA (n-C6:0CoA) [cytosol] + Diphosphate [cytosol]
   Genes: WP_075973057.1 or WP_075973380.1 or WP_075975064.1 or WP_075975780.1 or WP_075977415.1 or WP_075978076.1 or WP_075978115.1

80. Fatty-acid-CoA thioesterase (hexanoate)
   H2O + Hexanoyl-CoA (n-C6:0CoA) -> CoA + H+ + Hexanoate (n-C6:0)  (cytosol)
   Genes: WP_075973643.1

81. Fatty-acid-CoA ligase (octanoate transport via vectoral Co-A coupling)
   ATP [cytosol] + CoA [cytosol] + H+ [periplasm] + Octanoate (n-C8:0) [periplasm] -> AMP [cytosol] + H+ [cytosol] + Octanoyl-CoA (n-C8:0CoA) [cytosol] + Diphosphate [cytosol]
   Genes: WP_075973057.1 or WP_075973380.1 or WP_075975064.1 or WP_075975780.1 or WP_075977415.1 or WP_075978076.1 or WP_075978115.1

82. Fatty-acid-CoA thioesterase (octanoate)
   H2O + Octanoyl-CoA (n-C8:0CoA) -> CoA + H+ + Octanoate (n-C8:0)  (cytosol)
   Genes: WP_075973643.1

83. Glucosamine-1-phosphate N-acetyltransferase, EC 2.3.1.157
   Acetyl-CoA + D-Glucosamine 1-phosphate -> N-Acetyl-D-glucosamine 1-phosphate + CoA + H+  (cytosol)
   Genes: WP_075977471.1 or WP_084794778.1

84. UDP-N-acetylglucosamine diphosphorylase, EC 2.7.7.23
   N-Acetyl-D-glucosamine 1-phosphate + H+ + UTP -> Diphosphate + UDP-N-acetyl-D-glucosamine  (cytosol)
   Genes: WP_075977471.1 or WP_084794778.1

85. UDP-N-acetylglucosamine 1-carboxyvinyltransferase, EC 2.5.1.7
   Phosphoenolpyruvate + UDP-N-acetyl-D-glucosamine -> Phosphate + UDP-N-acetyl-3-O-(1-carboxyvinyl)-D-glucosamine  (cytosol)
   Genes: WP_075976880.1

86. UDP-N-acetylenolpyruvoylglucosamine reductase, EC 1.3.1.98
   H+ + NADPH + UDP-N-acetyl-3-O-(1-carboxyvinyl)-D-glucosamine -> NADP+ + UDP-N-acetylmuramate  (cytosol)
   Genes: WP_084794472.1

87. UDP-N-acetylmuramoyl-L-alanine synthetase, EC 6.3.2.8
   L-Alanine + ATP + UDP-N-acetylmuramate -> ADP + H+ + Phosphate + UDP-N-acetylmuramoyl-L-alanine  (cytosol)
   Genes: WP_075973576.1

88. UDP-N-acetylmuramoyl-L-alanyl-D-glutamate synthetase, EC 6.3.2.9
   ATP + D-Glutamate + UDP-N-acetylmuramoyl-L-alanine -> ADP + H+ + Phosphate + UDP-N-acetylmuramoyl-L-alanyl-D-glutamate  (cytosol)
   Genes: WP_075974082.1

89. UDP-N-acetylmuramoyl-L-alanyl-D-glutamyl-meso-2,6-diaminopimelate synthetase, EC 6.3.2.13
   Meso-2,6-Diaminoheptanedioate + ATP + UDP-N-acetylmuramoyl-L-alanyl-D-glutamate -> ADP + H+ + Phosphate + UDP-N-acetylmuramoyl-L-alanyl-D-gamma-glutamyl-meso-2,6-diaminopimelate  (cytosol)
   Genes: WP_075973571.1

90. Alpha-D-glucose cytidylyltransferase, EC 2.7.7.33
   CTP + D-Glucose 1-phosphate + H+ <-> Diphosphate + CDP-glucose  (cytosol)

91. CDP glucose 4 6 dehydratase, EC 4.2.1.45
   CDP-glucose -> H2O + CDP-4-dehydro-6-deoxy-D-glucose  (cytosol)

92. CDP 4 dehydro 6 deoxyglucose reductase
   H+ + NADH + CDP-4-dehydro-6-deoxy-D-glucose -> H2O + NAD+ + CDP-4-dehydro-3-6-dideoxy-D-glucose  (cytosol)

93. CDP abequose synthase
   H+ + NADH + CDP-4-dehydro-3-6-dideoxy-D-glucose -> NAD+ + CDP-abequose  (cytosol)

94. Abequosyl transferase
   CDP-abequose + Undecaprenyl diphosphate galactose-rhamnose-mannose -> CDP + H+ + Undecaprenyl diphosphate galactose-rhamnose-mannose-abequose  (cytosol)

95. O-antigen Acetyl-Transferase
   Acetyl-CoA + Undecaprenyl diphosphate galactose-rhamnose-mannose-abequose -> CoA + Undecaprenyl diphosphate galactose-rhamnose-mannose-abequose-acetyl  (cytosol)

96. Glucose-1-phosphate thymidylyltransferase, EC 2.7.7.24
   DTTP + D-Glucose 1-phosphate + H+ -> DTDPglucose + Diphosphate  (cytosol)
   Genes: WP_075974691.1 or WP_075977346.1

97. DTDPglucose 4,6-dehydratase, EC 4.2.1.46
   DTDPglucose -> DTDP-4-dehydro-6-deoxy-D-glucose + H2O  (cytosol)
   Genes: WP_075974760.1 or WP_075976801.1 or WP_075977117.1

98. DTDP-4-dehydrorhamnose 3,5-epimerase, EC 5.1.3.13
   DTDP-4-dehydro-6-deoxy-D-glucose -> DTDP-4-dehydro-6-deoxy-L-mannose  (cytosol)
   Genes: WP_075977060.1

99. DTDP-4-dehydrorhamnose reductase, EC 1.1.1.133
   DTDP-4-dehydro-6-deoxy-L-mannose + H+ + NADPH -> DTDP-L-rhamnose + NADP+  (cytosol)
   Genes: WP_075977116.1

100. Rhamnosyl transferase
   DTDP-L-rhamnose + Undecaprenyl diphosphate galactose -> DTDP + H+ + Undecaprenyl diphosphate galactose-rhamnose  (cytosol)

101. Mannosyl transferase
   GDP-D-mannose + Undecaprenyl diphosphate galactose-rhamnose -> GDP + H+ + Undecaprenyl diphosphate galactose-rhamnose-mannose  (cytosol)

102. UTP-glucose-1-phosphate uridylyltransferase (irreversible), EC 2.7.7.9
   D-Glucose 1-phosphate + H+ + UTP -> Diphosphate + UDPglucose  (cytosol)
   Genes: WP_075978164.1

103. UDPglucose 6-dehydrogenase, EC 1.1.1.22
   H2O + 2 NAD+ + UDPglucose -> 3 H+ + 2 NADH + UDP-D-glucuronate  (cytosol)
   Genes: WP_075976962.1 or WP_075977460.1

104. Glutamine-fructose-6-phosphate transaminase, EC 2.6.1.16
   D-Fructose 6-phosphate + L-Glutamine -> D-Glucosamine 6-phosphate + L-Glutamate  (cytosol)
   Genes: WP_075977261.1 or WP_075978477.1 or WP_075978614.1

105. Phosphoglucosamine mutase, EC 5.4.2.10
   D-Glucosamine 1-phosphate <-> D-Glucosamine 6-phosphate  (cytosol)

106. Glutamate racemase, EC 5.1.1.3
   D-Glutamate <-> L-Glutamate  (cytosol)
   Genes: WP_075978663.1

107. Mannose-1-phosphate guanylyltransferase (GDP), EC 2.7.7.22
   GDP + H+ + D-Mannose 1-phosphate -> GDP-D-mannose + Phosphate  (cytosol)
   Genes: WP_084794417.1

108. Myo-inositol 1-phosphatase, EC 3.1.3.25
   H2O + 1D-myo-Inositol 1-phosphate -> Myo-Inositol + Phosphate  (cytosol)
   Genes: WP_075977376.1 or WP_084793644.1

109. Undecaprenyl-diphosphatase
   H2O + Undecaprenyl diphosphate -> H+ + Phosphate + Undecaprenyl phosphate  (cytosol)
   Genes: WP_075974733.1

110. Undecaprenol-phosphate galactosephosphotransferase
   2 H+ + Undecaprenyl phosphate + UDPgalactose -> UMP + Undecaprenyl diphosphate galactose  (cytosol)

Subsystem: Cell Envelope Biosynthesis